Pathway: Streptomycin biosynthesis - Capnocytophaga endodontalis
KEGG pathway capn00521
Organism: Capnocytophaga endodontalis (Prokaryotes > Bacteria > Bacteroidota > Capnocytophaga)
Projected from a reference pathway through KEGG orthologs, so not all of it need apply to this organism.
Only part of this genome's gene assignments is listed here.
Class: Metabolism > Biosynthesis of other secondary metabolites

Streptomycin is an aminocyclitol-aminoglycoside antibiotic produced by Streptomyces griseus. Streptomycin consists of aminocyclitol (streptidine), 6-deoxyhexose (streptose), and N-methyl-L-glucosamine moieties, which are formed by independent biosynthetic pathways. All of the moieties are derived from D-glucose. The streptidine moiety is synthesized via myo-inositol, which is then oxidized at C-1 and transaminated to give scyllo-inosamine. After phosphorylation, the compound is transamidinated by arginine. The same procedure is repeated at the C-3 position. The streptose moiety is made from D-glucose via a dTDP-glucose pathway. The exact biosynthetic route for the N-methyl-L-glucosamine moiety is unknown, though the biosynthetic gene cluster have been proposed.

dTDP-L-Rha biosynthesis, Glc-1P => dTDP-L-Rha (module M00793, complete in this genome):
1) D-Glucose 1-phosphate => dTDP-glucose. dTTP + D-Glucose 1-phosphate <=> Diphosphate + dTDP-glucose (R02328, EC 2.7.7.24). Catalysed by glucose-1-phosphate thymidylyltransferase: rfbA (CBG49_07795).
2) dTDP-glucose => dTDP-4-oxo-6-deoxy-D-glucose. dTDP-glucose <=> dTDP-4-oxo-6-deoxy-D-glucose + H2O (R06513, EC 4.2.1.46). Catalysed by dTDP-glucose 4,6-dehydratase: rfbB (CBG49_06905).
3) dTDP-4-oxo-6-deoxy-D-glucose <=> dTDP-4-dehydro-beta-L-rhamnose (R06514, EC 5.1.3.13). Catalysed by dTDP-4-dehydrorhamnose 3,5-epimerase: rfbC (CBG49_04055).
4) dTDP-4-dehydro-beta-L-rhamnose => dTDP-L-rhamnose. dTDP-L-rhamnose + NADP+ <=> dTDP-4-dehydro-beta-L-rhamnose + NADPH + H+ (R02777, EC 1.1.1.133). Catalysed by dTDP-4-dehydrorhamnose reductase: rfbD (CBG49_04275).

Further reactions:
* D-Glucose 1-phosphate <=> D-Glucose 6-phosphate (R08639, EC 5.4.2.2). Catalysed by phosphoglucomutase: CBG49_11700.

Modules complete in this genome:
* dTDP-L-Rha biosynthesis, Glc-1P => dTDP-L-Rha (M00793)
